Regulon: Eucgr.J00182 targets
Species: Eucalyptus grandis
Database: PlantRegMap
Method: promoter scan with the factor's binding motif, no further support

Genes with the motif in their promoter (924):
Eucgr.C02364 Eucgr.E02423 Eucgr.H01688 Eucgr.F02050 Eucgr.E01484 Eucgr.J00319 Eucgr.C04421 Eucgr.K03086 Eucgr.K03050 Eucgr.B00521 Eucgr.H01156 Eucgr.H04596 Eucgr.C02202 Eucgr.E03998 Eucgr.H00888 Eucgr.B01963 Eucgr.J02887 Eucgr.L03393 Eucgr.B03362 Eucgr.A00992 Eucgr.B01489 Eucgr.B01455 Eucgr.H00017 Eucgr.E04217 Eucgr.B03984
Eucgr.A02292 Eucgr.L00531 Eucgr.I02717 Eucgr.G03332 Eucgr.L00530 Eucgr.J02162 Eucgr.C02646 Eucgr.A02537 Eucgr.F02174 Eucgr.J01790 Eucgr.E03443 Eucgr.K01611 Eucgr.C03126 Eucgr.K02114 Eucgr.H03273 Eucgr.J00569 Eucgr.A00930 Eucgr.B00779 Eucgr.K02187 Eucgr.B03071 Eucgr.C01966 Eucgr.C01728 Eucgr.G03166 Eucgr.C02996 Eucgr.K00714
Eucgr.E00068 Eucgr.B01683 Eucgr.D02301 Eucgr.L03006 Eucgr.F00715 Eucgr.I01072 Eucgr.C00818 Eucgr.D02317 Eucgr.E00982 Eucgr.E02062 Eucgr.L01023 Eucgr.E00011 Eucgr.C03867 Eucgr.E04024 Eucgr.K02358 Eucgr.H02483 Eucgr.H00073 Eucgr.F00564 Eucgr.C01917 Eucgr.K00713 Eucgr.B03160 Eucgr.C00203 Eucgr.F00584 Eucgr.H00139 Eucgr.C00528
Eucgr.A00768 Eucgr.B02733 Eucgr.A02021 Eucgr.K02184 Eucgr.A00076 Eucgr.J01275 Eucgr.D01569 Eucgr.A00219 Eucgr.E00476 Eucgr.B01476 Eucgr.D00352 Eucgr.F04310 Eucgr.G00798 Eucgr.C01486 Eucgr.F02921 Eucgr.F02194 Eucgr.L00005 Eucgr.D00356 Eucgr.L00316 Eucgr.A01677 Eucgr.H01861 Eucgr.I02493 Eucgr.F02216 Eucgr.G01111 Eucgr.L03324
Eucgr.L00044 Eucgr.E01842 Eucgr.F03914 Eucgr.H04708 Eucgr.B01300 Eucgr.K01001 Eucgr.L00448 Eucgr.I01079 Eucgr.I01563 Eucgr.D02466 Eucgr.A00929 Eucgr.I01920 Eucgr.F00527 Eucgr.B03360 Eucgr.F03571 Eucgr.H01051 Eucgr.I02156 Eucgr.H04123 Eucgr.C03535 Eucgr.A01018 Eucgr.F02052 Eucgr.E00432 Eucgr.J00395 Eucgr.L00062 Eucgr.G00656
Eucgr.E01087 Eucgr.A02743 Eucgr.E00016 Eucgr.H04002 Eucgr.H04941 Eucgr.G00883 Eucgr.K03430 Eucgr.A01977 Eucgr.H03062 Eucgr.H01056 Eucgr.H02061 Eucgr.L03611 Eucgr.A01476 Eucgr.G02159 Eucgr.H00897 Eucgr.K01646 Eucgr.K01839 Eucgr.F03265 Eucgr.H04037 Eucgr.E00338 Eucgr.A00079 Eucgr.F04481 Eucgr.H00987 Eucgr.J01676 Eucgr.G03169
Eucgr.D02493 Eucgr.H04010 Eucgr.J00650 Eucgr.C01629 Eucgr.K03365 Eucgr.G03381 Eucgr.A02163 Eucgr.D01698 Eucgr.H05130 Eucgr.B01777 Eucgr.G02702 Eucgr.D00376 Eucgr.L02684 Eucgr.I00923 Eucgr.H03463 Eucgr.D01625 Eucgr.H01630 Eucgr.F02439 Eucgr.F02565 Eucgr.E02740 Eucgr.D02109 Eucgr.F02291 Eucgr.A01563 Eucgr.I00644 Eucgr.L01272
Eucgr.A01592 Eucgr.E00037 Eucgr.A00414 Eucgr.D02602 Eucgr.H04777 Eucgr.A00887 Eucgr.E01964 Eucgr.K00658 Eucgr.J02423 Eucgr.B02938 Eucgr.L03220 Eucgr.J02344 Eucgr.E00549 Eucgr.L02398 Eucgr.H02348 Eucgr.A00704 Eucgr.A01671 Eucgr.E02887 Eucgr.G01034 Eucgr.J02777 Eucgr.I00370 Eucgr.F02979 Eucgr.I01821 Eucgr.H00466 Eucgr.C00331
Eucgr.G00757 Eucgr.H02480 Eucgr.K02809 Eucgr.D00407 Eucgr.E00926 Eucgr.E00902 Eucgr.H01580 Eucgr.A00393 Eucgr.C02602 Eucgr.J01417 Eucgr.A02073 Eucgr.F01162 Eucgr.E01239 Eucgr.F01072 Eucgr.A02513 Eucgr.C03576 Eucgr.H04634 Eucgr.H03136 Eucgr.K03173 Eucgr.E00015 Eucgr.C03227 Eucgr.H02942 Eucgr.C02015 Eucgr.E02425 Eucgr.H01311
Eucgr.F00728 Eucgr.D00759 Eucgr.B03810 Eucgr.H04402 Eucgr.D01179 Eucgr.K02538 Eucgr.A00289 Eucgr.H04483 Eucgr.F00023 Eucgr.H01692 Eucgr.H03589 Eucgr.B01426 Eucgr.H04117 Eucgr.B01151 Eucgr.B00126 Eucgr.G00490 Eucgr.H00931 Eucgr.K00178 Eucgr.A01512 Eucgr.I02349 Eucgr.K00458 Eucgr.J00322 Eucgr.K02632 Eucgr.A01857 Eucgr.G03025
Eucgr.G00500 Eucgr.K02126 Eucgr.C02952 Eucgr.E01521 Eucgr.B00719 Eucgr.A02178 Eucgr.A02522 Eucgr.J02874 Eucgr.H00575 Eucgr.B02885 Eucgr.B03234 Eucgr.J02453 Eucgr.A02729 Eucgr.F03779 Eucgr.E03163 Eucgr.K00670 Eucgr.L01992 Eucgr.G03205 Eucgr.G00818 Eucgr.H04335 Eucgr.H01103 Eucgr.F00901 Eucgr.J02401 Eucgr.H00857 Eucgr.D02171
Eucgr.F03773 Eucgr.K00253 Eucgr.K02985 Eucgr.C04160 Eucgr.K00545 Eucgr.A02528 Eucgr.L01645 Eucgr.C00167 Eucgr.I01606 Eucgr.I01747 Eucgr.I02203 Eucgr.J01547 Eucgr.E00887 Eucgr.E00876 Eucgr.L00266 Eucgr.H02304 Eucgr.H00238 Eucgr.L02645 Eucgr.A01805 Eucgr.J03177 Eucgr.E01465 Eucgr.D02224 Eucgr.J00265 Eucgr.H01079 Eucgr.K02851
Eucgr.E02359 Eucgr.K02070 Eucgr.B00315 Eucgr.F01124 Eucgr.L00122 Eucgr.B01285 Eucgr.F01411 Eucgr.H01859 Eucgr.A01842 Eucgr.E00534 Eucgr.I00075 Eucgr.A02148 Eucgr.C00763 Eucgr.C01454 Eucgr.G00893 Eucgr.K03577 Eucgr.L01342 Eucgr.D01460 Eucgr.H04947 Eucgr.A00886 Eucgr.B01867 Eucgr.A01694 Eucgr.D00815 Eucgr.B01163 Eucgr.H04337
Eucgr.J01913 Eucgr.H02960 Eucgr.C00917 Eucgr.B02160 Eucgr.J02117 Eucgr.K01669 Eucgr.C00431 Eucgr.B02675 Eucgr.E00294 Eucgr.B03163 Eucgr.C01700 Eucgr.F03551 Eucgr.G00060 Eucgr.F02626 Eucgr.I02471 Eucgr.D01135 Eucgr.B00789 Eucgr.H00232 Eucgr.F02673 Eucgr.K00659 Eucgr.C03241 Eucgr.H02176 Eucgr.A00001 Eucgr.E03988 Eucgr.K03490
Eucgr.E02370 Eucgr.A00027 Eucgr.F02130 Eucgr.F02411 Eucgr.C04252 Eucgr.I00989 Eucgr.E01203 Eucgr.C04122 Eucgr.J00398 Eucgr.F03477 Eucgr.I00608 Eucgr.H03971 Eucgr.F02818 Eucgr.F03837 Eucgr.C00696 Eucgr.E01726 Eucgr.H03063 Eucgr.E02335 Eucgr.G00955 Eucgr.D01978 Eucgr.G03059 Eucgr.A02080 Eucgr.I00323 Eucgr.J02246 Eucgr.B02067
Eucgr.J01867 Eucgr.J01967 Eucgr.J02490 Eucgr.I00313 Eucgr.H00423 Eucgr.B03179 Eucgr.B02732 Eucgr.F01891 Eucgr.D00846 Eucgr.L00840 Eucgr.F00657 Eucgr.G02246 Eucgr.D02260 Eucgr.H01641 Eucgr.G02946 Eucgr.E03528 Eucgr.D01132 Eucgr.F04353 Eucgr.C02855 Eucgr.I02097 Eucgr.I01256 Eucgr.H01402 Eucgr.D00190 Eucgr.H02017 Eucgr.H02229
Eucgr.C00117 Eucgr.B02599 Eucgr.C04393 Eucgr.I01087 Eucgr.L00673 Eucgr.J00735 Eucgr.J01957 Eucgr.D00596 Eucgr.K03417 Eucgr.B03848 Eucgr.E00426 Eucgr.B00482 Eucgr.F01826 Eucgr.G03003 Eucgr.J00370 Eucgr.H02726 Eucgr.E00949 Eucgr.K02756 Eucgr.B03383 Eucgr.A01952 Eucgr.H01878 Eucgr.B00422 Eucgr.F00007 Eucgr.B03903 Eucgr.H01207
Eucgr.A01721 Eucgr.H04620 Eucgr.F04423 Eucgr.C03425 Eucgr.F00236 Eucgr.B00740 Eucgr.K02450 Eucgr.C02320 Eucgr.E03297 Eucgr.B01557 Eucgr.E02841 Eucgr.D02204 Eucgr.F00445 Eucgr.E00789 Eucgr.C02781 Eucgr.I02700 Eucgr.L03045 Eucgr.C01039 Eucgr.I00480 Eucgr.B01148 Eucgr.L03428 Eucgr.I02331 Eucgr.B02032 Eucgr.H00217 Eucgr.H03886
Eucgr.F01988 Eucgr.I02348 Eucgr.E00386 Eucgr.F02141 Eucgr.A00096 Eucgr.K02035 Eucgr.J02122 Eucgr.C03182 Eucgr.D00978 Eucgr.H03245 Eucgr.H04219 Eucgr.J00165 Eucgr.G01682 Eucgr.E02600 Eucgr.I02339 Eucgr.K01116 Eucgr.G00797 Eucgr.E03243 Eucgr.J02088 Eucgr.E00694 Eucgr.E00062 Eucgr.I00394 Eucgr.H03735 Eucgr.E01708 Eucgr.H05062
Eucgr.J01753 Eucgr.B04000 Eucgr.H01038 Eucgr.E00356 Eucgr.D01832 Eucgr.A01603 Eucgr.A02054 Eucgr.A02047 Eucgr.F02562 Eucgr.C00251 Eucgr.H00152 Eucgr.C00878 Eucgr.A00621 Eucgr.B00349 Eucgr.J00247 Eucgr.C01955 Eucgr.H02019 Eucgr.D02274 Eucgr.C02722 Eucgr.K01875 Eucgr.G02465 Eucgr.L00452 Eucgr.F03904 Eucgr.L03186 Eucgr.G01595
Eucgr.H04495 Eucgr.E02142 Eucgr.A02873 Eucgr.K00111 Eucgr.I01280 Eucgr.F01835 Eucgr.A02060 Eucgr.C03086 Eucgr.G00960 Eucgr.K02983 Eucgr.G00562 Eucgr.L03169 Eucgr.E00346 Eucgr.B01796 Eucgr.K02600 Eucgr.G02228 Eucgr.H03217 Eucgr.F02373 Eucgr.A01565 Eucgr.F01137 Eucgr.I00242 Eucgr.K00784 Eucgr.L01349 Eucgr.H05044 Eucgr.G02809
Eucgr.H02032 Eucgr.F03808 Eucgr.K03283 Eucgr.G02185 Eucgr.B03551 Eucgr.K00404 Eucgr.E00708 Eucgr.J02851 Eucgr.K00027 Eucgr.I02199 Eucgr.H02072 Eucgr.H05004 Eucgr.I00196 Eucgr.C02227 Eucgr.L03020 Eucgr.B02225 Eucgr.K00923 Eucgr.F01211 Eucgr.I00261 Eucgr.C02774 Eucgr.H01813 Eucgr.H02968 Eucgr.D00270 Eucgr.L02369 Eucgr.D00870
Eucgr.J01976 Eucgr.G00532 Eucgr.B00135 Eucgr.G02325 Eucgr.G00405 Eucgr.C01529 Eucgr.A02777 Eucgr.D01990 Eucgr.E00130 Eucgr.C01117 Eucgr.C04170 Eucgr.C02538 Eucgr.H02892 Eucgr.G03100 Eucgr.H01983 Eucgr.G01804 Eucgr.C00266 Eucgr.B00677 Eucgr.G01678 Eucgr.G02813 Eucgr.F04087 Eucgr.K01039 Eucgr.L02212 Eucgr.H00009 Eucgr.B00432
Eucgr.C03725 Eucgr.C03591 Eucgr.G00575 Eucgr.H01287 Eucgr.B01365 Eucgr.C02999 Eucgr.F01951 Eucgr.G02562 Eucgr.K00680 Eucgr.D00703 Eucgr.F00576 Eucgr.A02191 Eucgr.D02581 Eucgr.L03278 Eucgr.A01637 Eucgr.K00302 Eucgr.K00354 Eucgr.E03708 Eucgr.K00917 Eucgr.D00036 Eucgr.H04050 Eucgr.H01696 Eucgr.H00444 Eucgr.H04001 Eucgr.H01776
Eucgr.A01469 Eucgr.K03340 Eucgr.E00685 Eucgr.H00907 Eucgr.G03398 Eucgr.L01306 Eucgr.L00048 Eucgr.B01504 Eucgr.G01376 Eucgr.J01998 Eucgr.D01680 Eucgr.F02786 Eucgr.J01484 Eucgr.G01898 Eucgr.A01606 Eucgr.J00617 Eucgr.D01012 Eucgr.A00172 Eucgr.E00201 Eucgr.H03060 Eucgr.L01752 Eucgr.E00742 Eucgr.C03337 Eucgr.G00050 Eucgr.K00373
Eucgr.E03295 Eucgr.E00572 Eucgr.G02856 Eucgr.I01460 Eucgr.A02046 Eucgr.C01280 Eucgr.E01851 Eucgr.J01971 Eucgr.L00658 Eucgr.F02553 Eucgr.E04038 Eucgr.I00539 Eucgr.C00368 Eucgr.F03113 Eucgr.D00572 Eucgr.K01971 Eucgr.G03170 Eucgr.F03987 Eucgr.E04111 Eucgr.J02527 Eucgr.J01834 Eucgr.B02221 Eucgr.H03232 Eucgr.J02167 Eucgr.B01717
Eucgr.K00879 Eucgr.I01399 Eucgr.F01238 Eucgr.F03682 Eucgr.H04308 Eucgr.K01712 Eucgr.B02337 Eucgr.I02164 Eucgr.I02053 Eucgr.J01978 Eucgr.A01669 Eucgr.H01650 Eucgr.H01879 Eucgr.J00022 Eucgr.A02867 Eucgr.D01577 Eucgr.J00810 Eucgr.I02537 Eucgr.H03173 Eucgr.C02223 Eucgr.A02644 Eucgr.K01361 Eucgr.B01550 Eucgr.F01149 Eucgr.B02434
Eucgr.A01304 Eucgr.J02393 Eucgr.I00950 Eucgr.C02628 Eucgr.A02532 Eucgr.C03119 Eucgr.D01831 Eucgr.E00310 Eucgr.E00090 Eucgr.E01717 Eucgr.I01281 Eucgr.J01354 Eucgr.L00517 Eucgr.K03455 Eucgr.C01361 Eucgr.E02854 Eucgr.B03098 Eucgr.F00569 Eucgr.G00503 Eucgr.H00775 Eucgr.J02003 Eucgr.H00311 Eucgr.L02822 Eucgr.L01125 Eucgr.I01526
Eucgr.G01904 Eucgr.F02639 Eucgr.A01498 Eucgr.C01821 Eucgr.L02094 Eucgr.H04670 Eucgr.F03175 Eucgr.C01625 Eucgr.I00159 Eucgr.K00045 Eucgr.B03284 Eucgr.H04007 Eucgr.I02286 Eucgr.A02922 Eucgr.L01916 Eucgr.I01707 Eucgr.A00357 Eucgr.E02881 Eucgr.E01243 Eucgr.L01558 Eucgr.D01125 Eucgr.F00249 Eucgr.F03314 Eucgr.G02054 Eucgr.A02192
Eucgr.G02013 Eucgr.E03057 Eucgr.E04130 Eucgr.F03768 Eucgr.K03536 Eucgr.A00424 Eucgr.F01261 Eucgr.H00724 Eucgr.C01928 Eucgr.B01447 Eucgr.E00925 Eucgr.D00514 Eucgr.B01937 Eucgr.L00538 Eucgr.I02208 Eucgr.D00758 Eucgr.J02263 Eucgr.A01340 Eucgr.H03499 Eucgr.G01993 Eucgr.L01649 Eucgr.D02558 Eucgr.K00719 Eucgr.B03517 Eucgr.C03758
Eucgr.E00128 Eucgr.I02387 Eucgr.E03347 Eucgr.A02474 Eucgr.I00944 Eucgr.J01980 Eucgr.C00634 Eucgr.H01783 Eucgr.C00965 Eucgr.K02279 Eucgr.E03213 Eucgr.L00453 Eucgr.B00450 Eucgr.E01853 Eucgr.G01734 Eucgr.G02578 Eucgr.E02497 Eucgr.G00539 Eucgr.L00175 Eucgr.B01223 Eucgr.A02517 Eucgr.L01954 Eucgr.H01718 Eucgr.E01697 Eucgr.D00517
Eucgr.F03873 Eucgr.E00300 Eucgr.H01544 Eucgr.F04453 Eucgr.F00328 Eucgr.J02215 Eucgr.J00427 Eucgr.A00961 Eucgr.B01288 Eucgr.H00792 Eucgr.L00833 Eucgr.F01382 Eucgr.E00690 Eucgr.I01727 Eucgr.B01028 Eucgr.A00960 Eucgr.F02883 Eucgr.K01560 Eucgr.D00115 Eucgr.H04501 Eucgr.F03617 Eucgr.D02490 Eucgr.K01887 Eucgr.B01190 Eucgr.C02718
Eucgr.F01178 Eucgr.A02510 Eucgr.F04460 Eucgr.H01304 Eucgr.C02724 Eucgr.C00371 Eucgr.J00430 Eucgr.B00538 Eucgr.G01948 Eucgr.G02866 Eucgr.F01541 Eucgr.B03814 Eucgr.C00393 Eucgr.A00074 Eucgr.L00198 Eucgr.C03073 Eucgr.D00408 Eucgr.E01576 Eucgr.I02699 Eucgr.C00572 Eucgr.A02518 Eucgr.B01978 Eucgr.K01644 Eucgr.D00183 Eucgr.H01877
Eucgr.C01469 Eucgr.B02117 Eucgr.D01927 Eucgr.B03299 Eucgr.L03226 Eucgr.D02092 Eucgr.B00092 Eucgr.J02166 Eucgr.D02554 Eucgr.C03966 Eucgr.G02516 Eucgr.A02576 Eucgr.I02611 Eucgr.L02989 Eucgr.F03093 Eucgr.E03315 Eucgr.J02409 Eucgr.K03010 Eucgr.B02507 Eucgr.A01448 Eucgr.J02267 Eucgr.C01432 Eucgr.G03046 Eucgr.K00828 Eucgr.J02457
Eucgr.J02199 Eucgr.J02967 Eucgr.G01590 Eucgr.G00447 Eucgr.H03854 Eucgr.I00520 Eucgr.H00790 Eucgr.L02616 Eucgr.B01968 Eucgr.E00546 Eucgr.F03378 Eucgr.H02184 Eucgr.H01575 Eucgr.E03210 Eucgr.F04347 Eucgr.I01525 Eucgr.A02365 Eucgr.F01538 Eucgr.F01439 Eucgr.B02443 Eucgr.J00517 Eucgr.C01166 Eucgr.E00135 Eucgr.A00497 Eucgr.F02587
Eucgr.C01711 Eucgr.H01644 Eucgr.H02281 Eucgr.D00344 Eucgr.F01027 Eucgr.F02028 Eucgr.B00222 Eucgr.K02098 Eucgr.B02140 Eucgr.I02444 Eucgr.K00718 Eucgr.F01859 Eucgr.G00412 Eucgr.I00283 Eucgr.B01348 Eucgr.A02397 Eucgr.K03296 Eucgr.B01858 Eucgr.E04305 Eucgr.E01094 Eucgr.I00640 Eucgr.C00380 Eucgr.F02509 Eucgr.L00478 Eucgr.D00012
Eucgr.B03781 Eucgr.D01302 Eucgr.L01652 Eucgr.I01521 Eucgr.B03907 Eucgr.F02992 Eucgr.K01211 Eucgr.F00131 Eucgr.H04539 Eucgr.H02804 Eucgr.J00186 Eucgr.C01459 Eucgr.C02067 Eucgr.B03989 Eucgr.J02836 Eucgr.E04143 Eucgr.H03409 Eucgr.I01142 Eucgr.B02631 Eucgr.K01167 Eucgr.B02625 Eucgr.G01392 Eucgr.C02971 Eucgr.E02356
